# RNA processing > RNA surveillance > exosome complex > EXO9 core complex > component MTR3/RRP41L

Organism: Hordeum vulgare
Source: MapMan bin assignment (PLAZA 5.0)

Genes assigned to this bin (1):
- Horvu_MOREX_2H01G187400

Identifier: 16.4.1.1.9
Parent bin: RNA processing > RNA surveillance > exosome complex > EXO9 core complex
